RNA degradation - Bacteroides faecium
KEGG pathway bfc03018
Organism: Bacteroides faecium (Prokaryotes > Bacteria > Bacteroidota > Bacteroides)
Derived from the reference map by orthology, which does not show that the pathway is active here.
Class: Genetic Information Processing > Folding, sorting and degradation

Genes
  eno (BacF7301_13135): phosphopyruvate hydratase [K01689; EC 4.2.1.11]
  pnp (BacF7301_01760): polyribonucleotide nucleotidyltransferase [K00962; EC 2.7.7.8]
  BacF7301_24365: DEAD/DEAH box helicase [K11927; EC 5.6.2.7]
  rnr (BacF7301_04255): ribonuclease R [K12573; EC 3.1.13.1]
  BacF7301_05675: DEAD/DEAH box helicase [K05592; EC 5.6.2.7]
  recQ (BacF7301_08495): DNA helicase RecQ [K03654; EC 5.6.2.4]
  BacF7301_09390: RecQ family ATP-dependent DNA helicase [K03654; EC 5.6.2.4]
  recQ (BacF7301_24155): DNA helicase RecQ [K03654; EC 5.6.2.4]
  BacF7301_22985: transcription termination factor Rho [K03628]
  rny (BacF7301_11950): ribonuclease Y [K18682; EC 3.1.-.-]
  pfkA (BacF7301_25340): 6-phosphofructokinase [K00850; EC 2.7.1.11]
  dnaK (BacF7301_13350): molecular chaperone DnaK [K04043]
  groL (BacF7301_24060): chaperonin GroEL [K04077; EC 5.6.1.7]
  BacF7301_20505: RNA degradosome polyphosphate kinase [K00937; EC 2.7.4.1]
  BacF7301_25170: RNA degradosome polyphosphate kinase [K00937; EC 2.7.4.1]
  BacF7301_25000: HD domain-containing protein [K00970; EC 2.7.7.19]
